A KEGG organism pathway
Organism: Candidatus Electrothrix communis (Prokaryotes > Bacteria > Thermodesulfobacteriota > Electrothrix)
Derived from the reference map by orthology, which does not show that the pathway is active here.

## Reaction sequence 1 (genes listed for only part of it)
Step 1: D-Glucose 1-phosphate => UDP-glucose. UTP + D-Glucose 1-phosphate <=> Diphosphate + UDP-glucose (R00289, EC 2.7.7.9). Catalysed by UTP--glucose-1-phosphate uridylyltransferase: galU (QTN59_01785).
Step 2: UDP-glucose => Amylose. Reaction R00292. No gene is listed for this step.
Step 3: From the substrate of step 1: D-Glucose 1-phosphate => ADP-glucose. ATP + D-Glucose 1-phosphate <=> Diphosphate + ADP-glucose (R00948, EC 2.7.7.27). Catalysed by glucose-1-phosphate adenylyltransferase: QTN59_21285, QTN59_21290.
Step 4: ADP-glucose => Amylose. ADP-glucose + Amylose <=> ADP + Amylose (R02421, EC 2.4.1.21). Catalysed by starch synthase: QTN59_14680.
Step 5: Amylose <=> Starch (R02110, EC 2.4.1.18). Catalysed by 1,4-alpha-glucan branching enzyme: glgB (QTN59_05440).

## Reaction sequence 2
Step 1: Starch => D-Glucose 1-phosphate. Starch + Orthophosphate <=> Amylose + D-Glucose 1-phosphate (R02111, EC 2.4.1.1). Catalysed by glycogen phosphorylase: glgP (QTN59_08525), QTN59_19965; 4-alpha-glucanotransferase: malQ (QTN59_08075).
Step 2: D-Glucose 1-phosphate <=> D-Glucose 6-phosphate (R08639, EC 5.4.2.2). Catalysed by phosphoglucomutase: pgm (QTN59_18215); phosphomannomutase / phosphoglucomutase: QTN59_01330.

## Further reactions
- Starch => Maltodextrin. Starch + n H2O <=> (n+1) Maltodextrin (R11261, EC 3.2.1.68). Catalysed by isoamylase: glgX (QTN59_10150).
- D-Glucose => D-Glucose 6-phosphate. ATP + D-Glucose <=> ADP + D-Glucose 6-phosphate (R00299, EC 2.7.1.2). Catalysed by glucokinase: QTN59_04445.
- D-Glucose 6-phosphate <=> D-Fructose 6-phosphate (R00771, EC 5.3.1.9). Catalysed by glucose-6-phosphate isomerase: QTN59_16525.
- Cellulose => Cellodextrin. Cellulose + H2O <=> Cellulose + Cellodextrin (R11307, EC 3.2.1.4). Catalysed by endoglucanase: QTN59_13575.
- Cellodextrin <=> Cellobiose (R11308, EC 3.2.1.4). Catalysed by endoglucanase: QTN59_13575.
- Maltose => D-Glucose. Maltose + H2O <=> 2 D-Glucose (R00028, EC 3.2.1.20). Catalysed by alpha-glucosidase: QTN59_12620.
- Maltose => D-Glucose + Amylose. Amylose + n D-Glucose <=> n Maltose (R05196, EC 2.4.1.25). Catalysed by 4-alpha-glucanotransferase: malQ.
- UDP-glucose => Sucrose 6'-phosphate. UDP-glucose + D-Fructose 6-phosphate <=> UDP + Sucrose 6'-phosphate (R00766, EC 2.4.1.14). Catalysed by sucrose-phosphate synthase: QTN59_06830.
- Sucrose => D-Glucose + D-Fructose. Sucrose + H2O <=> D-Fructose + D-Glucose (R00801, EC 3.2.1.20). Catalysed by alpha-glucosidase: QTN59_12620.
- D-Fructose => D-Fructose 6-phosphate. ATP + D-Fructose <=> ADP + D-Fructose 6-phosphate (R00760, EC 2.7.1.4). Catalysed by fructokinase: QTN59_06835.
- Sucrose => D-Fructose + Amylose. Sucrose + Amylose <=> D-Fructose + Amylose (R01823, EC 2.4.1.4). Catalysed by amylosucrase: QTN59_06840.

The pathway described above: Starch and sucrose metabolism - Candidatus Electrothrix communis
KEGG pathway ecom00500
Class: Metabolism > Carbohydrate metabolism

## Modules complete in this genome
- Glycogen biosynthesis, glucose-1P => glycogen/starch (M00854)
